L-tryptophan biosynthesis in Ruminobacter amylophilus

Class: Amino-acid biosynthesis. Proteins placed by automatic annotation (unreviewed entries).

Sub-pathway: L-tryptophan from chorismate
Step 1 of 5: anthranilate synthase (EC 4.1.3.27). Genes: SAMN02910344_00269 (A0A662ZG34)
  chorismate + L-glutamine = anthranilate + pyruvate + L-glutamate + H(+) [RHEA:21732]
Step 2 of 5: anthranilate phosphoribosyltransferase (EC 2.4.2.18). Genes: trpD (SAMN02910344_00268, A0A662ZFI2)
  N-(5-phospho-beta-D-ribosyl)anthranilate + diphosphate = 5-phospho-alpha-D-ribose 1-diphosphate + anthranilate [RHEA:11768]
Step 4 of 5: indole-3-glycerol-phosphate synthase (EC 4.1.1.48); phosphoribosylanthranilate isomerase (EC 5.3.1.24). Genes: trpF (SAMN02910344_00267, A0A662ZEE4)
  1-(2-carboxyphenylamino)-1-deoxy-D-ribulose 5-phosphate + H(+) = (1S,2R)-1-C-(indol-3-yl)glycerol 3-phosphate + CO2 + H2O [RHEA:23476]
  N-(5-phospho-beta-D-ribosyl)anthranilate = 1-(2-carboxyphenylamino)-1-deoxy-D-ribulose 5-phosphate [RHEA:21540]
Step 5 of 5: tryptophan synthase (EC 4.2.1.20). Genes: trpA (SAMN02910344_00265, A0A662ZEG0), trpB (SAMN02910344_00266, A0A662ZG70)
  (1S,2R)-1-C-(indol-3-yl)glycerol 3-phosphate + L-serine = D-glyceraldehyde 3-phosphate + L-tryptophan + H2O [RHEA:10532]
